722731.3 (emmamglass/ProbioticsAndWomensHealth): genome-scale metabolic model of Mycobacterium shigaense
File 722731.3.sbml in the GitHub repository emmamglass/ProbioticsAndWomensHealth.

The model has 1540 reactions, 1659 metabolites and 1887 genes. Metabolites by compartment: cytosol 1612, extracellular 47.
The model file names no subsystems; reactions are grouped by the subsystem or pathway that their identifiers have in BiGG, VMH, KEGG or MetaCyc, so a group may be only a fragment of its pathway.

Subsystems (reactions, genes):
- Reactions with no subsystem: 122, 238
- Purine metabolism: 82, 138
- Porphyrin and chlorophyll metabolism: 50, 61
- Exchange and demand reactions: 48, 0
- Pyrimidine metabolism: 46, 61
- Fatty acid biosynthesis: 43, 86
- Transport: 41, 0
- Arginine and proline metabolism: 38, 62
- Phenylalanine metabolism: 32, 94
- Glycine, serine and threonine metabolism: 31, 54
- Cysteine and methionine metabolism: 30, 35
- Metabolism of xenobiotics by cytochrome P450: 29, 17
- Glycolysis / Gluconeogenesis: 29, 80
- Fatty acid elongation: 26, 59
- Ubiquinone and other terpenoid-quinone biosynthesis: 25, 57
- Tyrosine metabolism: 24, 27
- Alanine, aspartate and glutamate metabolism: 23, 35
- Glycerophospholipid metabolism: 23, 24
- Valine, leucine and isoleucine degradation: 21, 112
- Nicotinate and nicotinamide metabolism: 20, 28
- Benzoate degradation: 19, 54
- Pentose phosphate pathway: 18, 27
- Valine, leucine and isoleucine biosynthesis: 17, 22
- Steroid hormone biosynthesis: 17, 15
- Phenylalanine, tyrosine and tryptophan biosynthesis: 17, 23
- Starch and sucrose metabolism: 17, 32
- Terpenoid backbone biosynthesis: 17, 16
- Tryptophan metabolism: 16, 40
- Pyruvate metabolism: 16, 46
- Methane metabolism: 15, 39
- Fructose and mannose metabolism: 15, 23
- Histidine metabolism: 14, 29
- Pantothenate and CoA biosynthesis: 14, 21
- Glyoxylate and dicarboxylate metabolism: 14, 47
- Folate biosynthesis: 14, 18
- One carbon pool by folate: 14, 11
- Biosynthesis of 12-, 14- and 16-membered macrolides: 14, 9
- Citrate cycle (TCA cycle): 13, 22
- Glutathione metabolism: 12, 17
- Fatty Acid Degradation: 12, 124
- Amino sugar and nucleotide sugar metabolism: 12, 16
- Chlorocyclohexane and chlorobenzene degradation: 12, 23
- Steroid biosynthesis: 12, 3
- Lysine biosynthesis: 11, 25
- Sulfur metabolism: 11, 33
- Limonene and pinene degradation: 10, 72
- Galactose metabolism: 10, 23
- Vitamin B6 metabolism: 10, 11
- Selenocompound metabolism: 10, 32
- Pentose and glucuronate interconversions: 10, 20
- Riboflavin metabolism: 10, 10
- Drug metabolism - other enzymes: 10, 15
- Chloroalkane and chloroalkene degradation: 9, 35
- Glycerolipid metabolism: 9, 49
- Geraniol degradation: 8, 42
- beta-Alanine metabolism: 8, 80
- Drug metabolism - cytochrome P450: 8, 18
- Peptidoglycan biosynthesis: 8, 10
- Butanoate metabolism: 8, 22
- Carotenoid biosynthesis: 8, 8
- Streptomycin biosynthesis: 8, 14
- Thiamine metabolism: 8, 9
- Propanoate metabolism: 8, 13
- Lipopolysaccharide biosynthesis: 8, 6
- Aminobenzoate degradation: 7, 14
- Steroid degradation: 7, 27
- Caprolactam degradation: 7, 36
- Biotin metabolism: 7, 9
- C5-Branched dibasic acid metabolism: 6, 8
- Arachidonic acid metabolism: 6, 2
- Naphthalene degradation: 6, 16
- Toluene degradation: 6, 15
- Taurine and hypotaurine metabolism: 6, 9
- Biosynthesis of type II polyketide products: 6, 4
- Glucosinolate biosynthesis: 6, 4
- Monoterpenoid biosynthesis: 6, 9
- alpha-Linolenic acid metabolism: 6, 7
- Nitrogen metabolism: 5, 23
- Biosynthesis of unsaturated fatty acids: 5, 36
- Lysine degradation: 5, 15
- Primary bile acid biosynthesis: 5, 7
- Cyanoamino acid metabolism: 4, 7
- Styrene degradation: 4, 10
- Ascorbate and aldarate metabolism: 4, 16
- Polycyclic aromatic hydrocarbon degradation: 4, 4
- Xylene degradation: 4, 4
- Carbon fixation pathways in prokaryotes: 4, 8
- D-Arginine and D-ornithine metabolism: 4, 13
- Nitrotoluene degradation: 4, 4
- Retinol metabolism: 3, 17
- fatty acid beta-oxidation II (peroxisome): 3, 43
- D-Glutamine and D-glutamate metabolism: 3, 5
- Biosynthesis of ansamycins: 3, 6
- D-Alanine metabolism: 3, 6
- Synthesis and degradation of ketone bodies: 3, 7
- Inositol phosphate metabolism: 3, 3
- Ether lipid metabolism: 3, 3
- Carbon fixation in photosynthetic organisms: 3, 6
- phytyl diphosphate biosynthesis: 3, 1
- Phenylpropanoid biosynthesis: 2, 8
- molybdenum cofactor biosynthesis: 2, 9
- flaviolin dimer and mompain biosynthesis: 2, 2
- Sphingolipid metabolism: 2, 7
- Aminoacyl-tRNA biosynthesis: 2, 4
- Fluorobenzoate degradation: 2, 6
- Butirosin and neomycin biosynthesis: 2, 4
- Penicillin and cephalosporin biosynthesis: 2, 4
- Bisphenol degradation: 2, 3
- Tetracycline biosynthesis: 2, 2
- Polyketide sugar unit biosynthesis: 2, 1
- Puromycin biosynthesis: 2, 2
- capsaicin biosynthesis: 2, 0
- sulfide oxidation III (persulfide dioxygenase): 1, 1
- unsaturated, even numbered fatty acid beta-oxidation: 1, 30
- methanol oxidation to carbon dioxide: 1, 3
- N-Glycan biosynthesis: 1, 5
- S-methyl-5'-thioadenosine degradation III: 1, 3
- Biosynthesis of siderophore group nonribosomal peptides: 1, 2
- pyruvate fermentation to acetate and lactate I: 1, 11
- cyanate degradation: 1, 6
- superpathway of cytosolic glycolysis (plants), pyruvate dehydrogenase and TCA cycle: 1, 6
- enterobacterial common antigen biosynthesis: 1, 1
- beta-alanine biosynthesis II: 1, 5
- phenazine-1-carboxylate biosynthesis: 1, 1
- acetyl-CoA fermentation to butanoate II: 1, 1
- Ethylbenzene degradation: 1, 5
- 4-hydroxyphenylacetate degradation: 1, 1
- nylon-6 oligomer degradation: 1, 1
- mycinamicin biosynthesis: 1, 1
- Phosphonate and phosphinate metabolism: 1, 1
- Tropane, piperidine and pyridine alkaloid biosynthesis: 1, 3
- bile acid 7alpha-dehydroxylation: 1, 1
- superpathway of seleno-compound metabolism: 1, 3
- Biosynthesis of vancomycin group antibiotics: 1, 2
- Dioxin degradation: 1, 1
- Lipoic acid metabolism: 1, 2
- rebeccamycin biosynthesis: 1, 1
- Clavulanic acid biosynthesis: 1, 1
- superpathway of (Kdo)2-lipid A biosynthesis: 1, 1
- citrate lyase activation: 1, 1
- mevalonate pathway II (archaea): 1, 0
- iron reduction and absorption: 1, 0
- L-lysine biosynthesis I: 1, 0
- superpathway of phospholipid biosynthesis I (bacteria): 1, 0
- poly(ribitol phosphate) wall teichoic acid biosynthesis I (B. subtilis): 1, 0
- L-methionine biosynthesis IV (archaea): 1, 0
- nitrogen fixation I (ferredoxin): 1, 0
- 1,3-propanediol biosynthesis (engineered): 1, 0

Biomass reaction Biomass Reaction: 0.4 Protein biosynthesis + 0.15 RNA transcription + 0.05 DNA replication + 0.05 Lipid + 0.2 Cell Wall polymer + 0.2 Cofactor Pool + 20 H2O + 20 ATP => Biomass + 20 ADP + 20 Phosphate